Path2Models BMID000000141103: Betalain biosynthesis
Organism: Tribolium castaneum
2 reactions and 3 genes.
The model assigns no subsystems; reactions are grouped by the KEGG pathway of their KEGG reaction, so a group may be only a fragment of its pathway. Arrows are two-way because the pipeline did not curate directions.

reaction | equation | compartment | EC | gene rule | PMID
1,2-Benzenediol:oxygen oxidoreductase | dioxygen + 2 L-tyrosine zwitterion ⇌ 2 L-dopa zwitterion | intracellular | 1.10.3.1, 1.14.18.1 | ple | -
3,4-Dihydroxy-L-phenylalanine carboxy-lyase | H(+) + L-dopa zwitterion ⇌ CO(2) + dopamine | intracellular | 4.1.1.25, 4.1.1.28 | Tdc1 or Ddc | -

Genes: Tdc1, Ddc, ple